# Nicotinate and nicotinamide metabolism - Sulfurihydrogenibium azorense
KEGG pathway saf00760
Organism: Sulfurihydrogenibium azorense (Prokaryotes > Bacteria > Aquificota > Sulfurihydrogenibium)
Projected from a reference pathway through KEGG orthologs, so not all of it need apply to this organism.
Class: Metabolism > Metabolism of cofactors and vitamins

NAD biosynthesis, aspartate => quinolinate => NAD (module M00115, complete in this genome):
(1) L-Aspartate => Iminoaspartate. L-Aspartate + Oxygen <=> Iminoaspartate + Hydrogen peroxide (R00481, EC 1.4.3.16). Catalysed by L-aspartate oxidase: nadB (SULAZ_0609).
(2) Iminoaspartate => Quinolinate. Quinolinate + 2 H2O + Orthophosphate <=> Iminoaspartate + Glycerone phosphate (R04292, EC 2.5.1.72). Catalysed by quinolinate synthase: nadA (SULAZ_1579).
(3) Quinolinate => Nicotinate D-ribonucleotide. Nicotinate D-ribonucleotide + Diphosphate + CO2 <=> Quinolinate + 5-Phospho-alpha-D-ribose 1-diphosphate (R03348, EC 2.4.2.19). Catalysed by nicotinate-nucleotide pyrophosphorylase (carboxylating): nadC (SULAZ_0272).
(4) Nicotinate D-ribonucleotide <=> Deamino-NAD+. ATP + Nicotinate D-ribonucleotide <=> Diphosphate + Deamino-NAD+ (R03005, EC 2.7.7.18). Catalysed by nicotinate-nucleotide adenylyltransferase: nadD (SULAZ_0934).
(5) Deamino-NAD+ => NAD+. ATP + Deamino-NAD+ + L-Glutamine + H2O <=> AMP + Diphosphate + NAD+ + L-Glutamate (R00257, EC 6.3.5.1). Catalysed by NAD+ synthase (glutamine-hydrolysing): SULAZ_1252.

Further reactions:
  Nicotinate D-ribonucleotide <=> Nicotinate. Nicotinate D-ribonucleotide + Diphosphate + ADP + Orthophosphate <=> Nicotinate + 5-Phospho-alpha-D-ribose 1-diphosphate + ATP + H2O + H+ (R01724, EC 6.3.4.21). Catalysed by nicotinate phosphoribosyltransferase: pncB (SULAZ_1580).
  Nicotinate D-ribonucleotide => Nicotinate D-ribonucleoside. Nicotinate D-ribonucleotide + H2O <=> Nicotinate D-ribonucleoside + Orthophosphate (R03346, EC 3.1.3.5). Catalysed by 5'/3'-nucleotidase: surE (SULAZ_0316).
  Deamino-NAD+ => Nicotinate D-ribonucleotide. Deamino-NAD+ + H2O <=> AMP + Nicotinate D-ribonucleotide (R03004, EC 3.6.1.9). Catalysed by nucleoside triphosphate diphosphatase: SULAZ_0125.
  Nicotinamide => Nicotinate. Nicotinamide + H2O <=> Nicotinate + Ammonia (R01268, EC 3.5.1.19). Catalysed by nicotinamidase/pyrazinamidase: SULAZ_0696.
  NAD+ => Nicotinamide D-ribonucleotide. NAD+ + H2O <=> AMP + Nicotinamide D-ribonucleotide (R00103, EC 3.6.1.9). Catalysed by nucleoside triphosphate diphosphatase: SULAZ_0125.
  Nicotinamide D-ribonucleotide <=> NAD+. ATP + Nicotinamide D-ribonucleotide <=> Diphosphate + NAD+ (R00137, EC 2.7.7.18). Catalysed by nicotinate-nucleotide adenylyltransferase: nadD.
  NAD+ => NADP+. ATP + NAD+ <=> ADP + NADP+ (R00104, EC 2.7.1.23). Catalysed by NAD+ kinase: SULAZ_0622.
  Nicotinamide D-ribonucleotide => Nicotinamide-beta-riboside. Nicotinamide D-ribonucleotide + H2O <=> Nicotinamide-beta-riboside + Orthophosphate (R02323, EC 3.1.3.5). Catalysed by 5'/3'-nucleotidase: surE.

Modules complete in this genome:
  NAD biosynthesis, aspartate => quinolinate => NAD (M00115)
